Organism: Setaria italica
Source: MapMan bin assignment (PLAZA 5.0)

Salvage phytyl-diphosphate (1):
Seita.5G304700

Isochorismate synthase (1):
Seita.2G185400

Multifunctional protein (1):
Seita.1G211100

2-succinylbenzoate:CoA ligase (1):
Seita.6G075200

1,4-dihydroxy-2-naphthoyl-CoA synthase (1):
Seita.5G253900

1,4-dihydroxy-2-naphthoyl-CoA thioesterase (4):
Seita.9G133200, Seita.3G407000, Seita.3G054900, Seita.3G055000

1,4-dihydroxy-2-naphtoate-phytyltransferase (1):
Seita.9G510600

2-phytyl-1,4-naphthoquinone methyltransferase (1):
Seita.7G160700

MapMan bin: Coenzyme metabolism > phylloquinone biosynthesis
Identifier: 7.14
Parent bin: Coenzyme metabolism
Child terms with annotated genes: Coenzyme metabolism > phylloquinone biosynthesis > salvage phytyl-diphosphate biosynthesis (1); Coenzyme metabolism > phylloquinone biosynthesis > isochorismate synthase (ICS) (1); Coenzyme metabolism > phylloquinone biosynthesis > multifunctional phylloquinone biosynthesis protein (PHYLLO) (1); Coenzyme metabolism > phylloquinone biosynthesis > 2-succinylbenzoate:CoA ligase (MenE) (1); Coenzyme metabolism > phylloquinone biosynthesis > 1,4-dihydroxy-2-naphthoyl-CoA synthase (MenB/DHNS) (1); Coenzyme metabolism > phylloquinone biosynthesis > 1,4-dihydroxy-2-naphthoyl-CoA thioesterase (MenH/DHNAT) (4); Coenzyme metabolism > phylloquinone biosynthesis > 1,4-dihydroxy-2-naphtoate-phytyltransferase (MenA/ABC4) (1); Coenzyme metabolism > phylloquinone biosynthesis > 2-phytyl-1,4-naphthoquinone methyltransferase (MenG) (1)
